A KEGG organism pathway
Organism: Streptomyces fagopyri (Prokaryotes > Bacteria > Actinomycetota > Streptomyces)
The steps and any description are KEGG's general ones. This genome's genes are matched to them by orthology.
Only part of this genome's gene assignments is listed here.

Genes
  GFH48_25845: phospholipase [K01114; EC 3.1.4.3]
  GFH48_37145: phospholipase C, phosphocholine-specific [K01114; EC 3.1.4.3]
  ribA (GFH48_08905): GTP cyclohydrolase II [K01497; EC 3.5.4.25]
  ribA (GFH48_21650): GTP cyclohydrolase II RibA [K01497; EC 3.5.4.25]
  GFH48_18765: glutamate decarboxylase [K01580; EC 4.1.1.15]
  GFH48_29725: anthranilate synthase component I [K01657; EC 4.1.3.27]
  GFH48_02845: AMP-binding protein [K01897; EC 6.2.1.3]
  GFH48_09345: AMP-binding protein [K01897; EC 6.2.1.3]
  GFH48_37045: AMP-binding protein [K01897; EC 6.2.1.3]
  GFH48_09675: ATP-binding cassette domain-containing protein [K01995]
  GFH48_09680: ATP-binding cassette domain-containing protein [K01996]
  GFH48_29990: ATP-binding cassette domain-containing protein [K01996]
  GFH48_09670: branched-chain amino acid ABC transporter permease [K01997]
  GFH48_30005: branched-chain amino acid ABC transporter permease [K01997]
  GFH48_09665: branched-chain amino acid ABC transporter permease [K01998]
  GFH48_30000: branched-chain amino acid ABC transporter permease [K01998]
  GFH48_22935: ABC transporter substrate-binding protein [K01999]
  GFH48_30010: ABC transporter substrate-binding protein [K01999]
  GFH48_01380: dipeptide ABC transporter ATP-binding protein [K02031]
  GFH48_02155: dipeptide ABC transporter ATP-binding protein [K02031]
  GFH48_03570: ATP-binding cassette domain-containing protein [K02031]
  GFH48_04420: ATP-binding cassette domain-containing protein [K02031]
  GFH48_12275: ATP-binding cassette domain-containing protein [K02031]
  GFH48_13570: ATP-binding cassette domain-containing protein [K02031]
  GFH48_15210: dipeptide ABC transporter ATP-binding protein [K02031]
  GFH48_27230: ATP-binding cassette domain-containing protein [K02031]
  GFH48_13565: dipeptide ABC transporter ATP-binding protein [K02032]
  GFH48_27225: ATP-binding cassette domain-containing protein [K02032]
  GFH48_01370: ABC transporter permease subunit [K02033]
  GFH48_02145: ABC transporter permease subunit [K02033]
  GFH48_03560: ABC transporter permease subunit [K02033]
  GFH48_04430: ABC transporter permease subunit [K02033]
  GFH48_12265: ABC transporter permease subunit [K02033]
  GFH48_13575: ABC transporter permease subunit [K02033]
  GFH48_15215: ABC transporter permease subunit [K02033]
  GFH48_27235: ABC transporter permease subunit [K02033]
  GFH48_01375: ABC transporter permease subunit [K02034]
  GFH48_02150: ABC transporter permease subunit [K02034]
  GFH48_03565: ABC transporter permease subunit [K02034]
  GFH48_04425: ABC transporter permease subunit [K02034]
  GFH48_12270: ABC transporter permease subunit [K02034]
  GFH48_13585: ABC transporter permease subunit [K02034]
  GFH48_15220: ABC transporter permease subunit [K02034]
  GFH48_01365: ABC transporter substrate-binding protein [K02035]
  GFH48_02140: peptide ABC transporter substrate-binding protein [K02035]
  GFH48_03555: peptide ABC transporter permease [K02035]
  GFH48_04435: ABC transporter substrate-binding protein [K02035]
  GFH48_12260: ABC transporter substrate-binding protein [K02035]
  GFH48_13580: ABC transporter substrate-binding protein [K02035]
  GFH48_15225: ABC transporter substrate-binding protein [K02035]
  GFH48_15555: ABC transporter family substrate-binding protein [K02035]
  GFH48_32095: peptide-binding protein [K02035]
  GFH48_32100: ABC transporter substrate-binding protein [K02035]
  GFH48_33250: ATP-binding cassette domain-containing protein [K02052]
  GFH48_33245: ABC transporter permease subunit [K02053]
  GFH48_33240: ABC transporter permease subunit [K02054]
  GFH48_33235: extracellular solute-binding protein [K02055]
  secA (GFH48_24575): preprotein translocase subunit SecA [K03070; EC 7.4.2.8]
  secE (GFH48_17595): preprotein translocase subunit SecE [K03073]
  secG (GFH48_30395): preprotein translocase subunit SecG [K03075]
  secY (GFH48_07310): preprotein translocase subunit SecY [K03076]
  secY (GFH48_17360): preprotein translocase subunit SecY [K03076]
  ftsY (GFH48_12950): fused signal recognition particle receptor [K03110]
  yajC (GFH48_32945): preprotein translocase subunit YajC [K03210]
  yidC (GFH48_20695): YidC/Oxa1 family membrane protein insertase [K03217]
  yidC (GFH48_25310): YidC/Oxa1 family membrane protein insertase [K03217]
  GFH48_15500: dipeptide ABC transporter ATP-binding protein [K10823]
  GFH48_15525: dipeptide ABC transporter ATP-binding protein [K10823]
  GFH48_15520: ABC transporter substrate-binding protein [K15580]
  GFH48_15545: ABC transporter substrate-binding protein [K15580]
  GFH48_15515: ABC transporter permease subunit [K15581]
  GFH48_15540: ABC transporter permease subunit [K15581]
  GFH48_15510: ABC transporter permease subunit [K15582]
  GFH48_15535: ABC transporter permease subunit [K15582]
  GFH48_15505: ATP-binding cassette domain-containing protein [K15583]
  GFH48_15530: ATP-binding cassette domain-containing protein [K15583]
  GFH48_27420: peptidase M4 family protein [K20273]

Name of this pathway: Quorum sensing - Streptomyces fagopyri
KEGG pathway sfy02024
Class: Cellular Processes > Cellular community - prokaryotes
